A KEGG organism pathway
Organism: Gilvimarinus japonicus (Prokaryotes > Bacteria > other Gammaproteobacteria > Gilvimarinus)
Genes are placed on KEGG's reference pathway by orthology. The organism may not use every step.
Only part of this genome's gene assignments is listed here.

[Reaction sequence 1 (genes listed for only part of it)]
1) D-Glucose 1-phosphate => dTDP-glucose. dTTP + D-Glucose 1-phosphate <=> Diphosphate + dTDP-glucose (R02328, EC 2.7.7.24). Catalysed by glucose-1-phosphate thymidylyltransferase: rfbA (R50076_26430).
2) dTDP-glucose => dTDP-4-oxo-6-deoxy-D-glucose. dTDP-glucose <=> dTDP-4-oxo-6-deoxy-D-glucose + H2O (R06513, EC 4.2.1.46). Catalysed by dTDP-glucose 4,6-dehydratase: rfbB (R50076_26420).
3) dTDP-4-oxo-6-deoxy-D-glucose <=> dTDP-4-dehydro-beta-L-rhamnose (R06514, EC 5.1.3.13). Catalysed by dTDP-4-dehydrorhamnose 3,5-epimerase: rfbC (R50076_26440).
4) dTDP-4-dehydro-beta-L-rhamnose => dTDP-L-rhamnose. Reaction R02777.

[Further reactions]
1D-myo-Inositol 3-phosphate => myo-Inositol. 1D-myo-Inositol 3-phosphate + H2O <=> myo-Inositol + Orthophosphate (R01187, EC 3.1.3.25). Catalysed by myo-inositol-1(or 4)-monophosphatase: suhB (R50076_16170).

Name of this pathway: Streptomycin biosynthesis - Gilvimarinus japonicus
KEGG pathway gjp00521
Class: Metabolism > Biosynthesis of other secondary metabolites

[Modules complete in this genome]
dTDP-L-Rha biosynthesis, Glc-1P => dTDP-L-Rha (M00793)
